One subsystem of EMBL GEMs Rhodococcus zopfii NBRC 100606 JCM 9919, a genome-scale metabolic model of Rhodococcus zopfii NBRC 100606 JCM 9919: 3 reactions and 1 gene.
The model file names no subsystems; reactions are grouped by the subsystem or pathway that their identifiers have in BiGG, VMH, KEGG or MetaCyc, so a group may be only a fragment of its pathway.

1. Glyoxalate carboligase, EC 4.1.1.47
   2 Glyoxylate + H+ -> 2-Hydroxy-3-oxopropanoate + CO2  (cytosol)

2. Glycerate kinase, EC 2.7.1.31
   ATP + (R)-Glycerate -> 3-Phospho-D-glycerate + ADP + H+  (cytosol)
   Genes: WP_072810083.1

3. OXACOAL, EC 6.2.1.8
   ATP + Coenzyme A + Oxalate -> AMP + Oxalyl-CoA + Diphosphate  (cytosol)

Subsystem: Glyoxylate Metabolism